1,6-anhydro-N-acetylmuramate degradation in Pelistega ratti

Class: Amino-sugar metabolism. Proteins placed by automatic annotation (unreviewed entries).

Member: anhydro-N-acetylmuramic acid kinase (EC 2.7.1.170). Genes: anmK (F9B74_03290, A0A6L9Y4F9)
  1,6-anhydro-N-acetyl-beta-muramate + ATP + H2O = N-acetyl-D-muramate 6-phosphate + ADP + H(+) [RHEA:24952]
